Organism: Thermosporothrix hazakensis. Proteins placed by automatic annotation (unreviewed entries).

Member: glucosamine-1-phosphate N-acetyltransferase (EC 2.3.1.157); UDP-N-acetylglucosamine diphosphorylase (EC 2.7.7.23). Genes: glmU (EI42_00076, A0A326UDK2)
  alpha-D-glucosamine 1-phosphate + acetyl-CoA = N-acetyl-alpha-D-glucosamine 1-phosphate + CoA + H(+) [RHEA:13725]
  N-acetyl-alpha-D-glucosamine 1-phosphate + UTP + H(+) = UDP-N-acetyl-alpha-D-glucosamine + diphosphate [RHEA:13509]

Pathway: LPS lipid A biosynthesis (bacterial outer membrane biogenesis) in Thermosporothrix hazakensis.
